Ethanolamine degradation in Paraburkholderia bannensis

Class: Amine and polyamine degradation. Proteins placed by automatic annotation (unreviewed entries).

Member: ethanolamine ammonia-lyase (EC 4.3.1.7). Genes: eutC (F4827_002165, A0A7W9TVR2), eutB (F4827_002164, A0A7W9WQP7)
  ethanolamine = acetaldehyde + NH4(+) [RHEA:15313]
